Serine biosynthesis in Silvimonas soli 17-6

Genome GCF_030035605.1 (Betaproteobacteria); 4 of 4 orthologous groups present.

- SerA, Phosphoglycerate dehydrogenase (COG0111; EC 1.1.1.95): N7220_RS02235 (WP_283149849.1, 307 aa), N7220_RS11340 (WP_283147633.1, 409 aa)
  (2R)-3-phosphoglycerate + NAD(+) = 3-phosphooxypyruvate + NADH + H(+)
- SerC, Phosphoserine aminotransferase (COG1932; EC 2.6.1.52): N7220_RS16800 (WP_283148672.1, 360 aa)
  (1) O-phospho-L-serine + 2-oxoglutarate = 3-phosphooxypyruvate + L-glutamate. (2) 4-(phosphooxy)-L-threonine + 2-oxoglutarate = (R)-3-hydroxy-2-oxo-4-phosphooxybutanoate + L-glutamate
- SerB, Phosphoserine phosphatase (COG0560; EC 3.1.3.3): N7220_RS00755 (WP_283149563.1, 279 aa), N7220_RS17150 (WP_283148740.1, 485 aa)
  (1) O-phospho-L-serine + H2O = L-serine + phosphate. (2) O-phospho-D-serine + H2O = D-serine + phosphate
- GlyA, Glycine/serine hydroxymethyltransferase (COG0112; EC 2.1.2.1): N7220_RS02655 (WP_283149932.1, 415 aa)
  (6R)-5,10-methylene-5,6,7,8-tetrahydrofolate + glycine + H2O = (6S)-5,6,7,8-tetrahydrofolate + L-serine
